Chlorella Ohadii GEM (fayazsoleymani/c_ohadii_GEM): CDP-diacylglycerol biosynthesis II
Organism: Chlorella ohadii
4 reactions and 9 genes.

- CTP + L-PHOSPHATIDATE + H+ → CDPDIACYLGLYCEROL + diphosphate in the endoplasmicReticulum. phosphatidate cytidylyltransferase;CTP:phosphatidate cytidyltransferase;CDP-diacylglycerol synthase (EC 2.7.7.41), encoded by KAI7843445.1 or KAI7835882.1 or KAI7838586.1.
- All-apo-ACPs + CoA → adenosine 3',5'-bisphosphate + All-holo-ACPs + H+ in the cytoplasm. CoA:apo-[acyl-carrier protein]-pantetheinephosphotransferase;holo-[acyl-carrier-protein] synthase;holo-[acyl carrier protein] synthase;4'-phosphopantetheinyl transferase (EC 2.7.8.7), encoded by KAI7845807.1.
- 2 H+ + oxygen + coproporphyrinogen III → 2 H2O + 2 CO2 + protoporphyrinogen IX in the thylakoidPlastid. coproporphyrinogen III oxidase;coproporphyrinogen-III oxidase_thylakoidPlastid (EC 1.3.3.3), encoded by KAI7837822.1 or KAI7840864.1 or KAI7842332.1.
- shikimate 3-phosphate + phosphoenolpyruvate → phosphate + 5-enolpyruvoyl-shikimate 3-phosphate in the mitochondrion. 5-enolpyruvoylshikimate-3-phosphate synthase;3-phosphoshikimate 1-carboxyvinyltransferase_mitochondrion (EC 2.5.1.19), encoded by KAI7840049.1 or KAI7839611.1.

Genes: KAI7843445.1, KAI7835882.1, KAI7838586.1, KAI7845807.1, KAI7837822.1, KAI7840864.1, KAI7842332.1, KAI7840049.1, KAI7839611.1